Fatty acid degradation - Mycteria americana (wood stork)
KEGG pathway mame00071
Organism: Mycteria americana (wood stork) (Eukaryotes > Animals > Birds > other Neoaves)
Genes are placed on KEGG's reference pathway by orthology. The organism may not use every step.
Only part of this genome's gene assignments is listed here.
Class: Metabolism > Lipid metabolism

beta-Oxidation (module M00087, complete in this genome):
(1) Palmitoyl-CoA => trans-Hexadec-2-enoyl-CoA. Palmitoyl-CoA + FAD <=> trans-Hexadec-2-enoyl-CoA + FADH2 (R01279, EC 1.3.3.6, 1.3.8.7, 1.3.8.8). Catalysed by acyl-CoA oxidase: ACOX3 (142408919), ACOX1 (142417951); acyl-CoA dehydrogenase: 142404092, ACADM (142412985); long-chain-acyl-CoA dehydrogenase: ACADL (142414829).
(2) trans-Hexadec-2-enoyl-CoA <=> (S)-3-Hydroxyhexadecanoyl-CoA. (S)-3-Hydroxyhexadecanoyl-CoA <=> trans-Hexadec-2-enoyl-CoA + H2O (R04738, EC 4.2.1.17). Catalysed by enoyl-CoA hydratase: ECHS1 (142411496); enoyl-CoA hydratase / 3-hydroxyacyl-CoA dehydrogenase / 3,2-trans-enoyl-CoA isomerase: EHHADH (142412411); enoyl-CoA hydratase / long-chain 3-hydroxyacyl-CoA dehydrogenase: HADHA (142407905).
(3) (S)-3-Hydroxyhexadecanoyl-CoA <=> 3-Oxopalmitoyl-CoA. (S)-3-Hydroxyhexadecanoyl-CoA + NAD+ <=> 3-Oxopalmitoyl-CoA + NADH + H+ (R04737, EC 1.1.1.211, 1.1.1.35). Catalysed by 3-hydroxyacyl-CoA dehydrogenase: HADH (142409334); enoyl-CoA hydratase / 3-hydroxyacyl-CoA dehydrogenase / 3,2-trans-enoyl-CoA isomerase: EHHADH; enoyl-CoA hydratase / long-chain 3-hydroxyacyl-CoA dehydrogenase: HADHA.
(4) 3-Oxopalmitoyl-CoA <=> Tetradecanoyl-CoA + Acetyl-CoA. Tetradecanoyl-CoA + Acetyl-CoA <=> CoA + 3-Oxopalmitoyl-CoA (R03991, EC 2.3.1.16). Catalysed by acetyl-CoA acyltransferase 2: ACAA2 (142402923); acetyl-CoA acyltransferase: HADHB (142407898); acetyl-CoA acyltransferase 1: ACAA1 (142405242).
(5) Tetradecanoyl-CoA => trans-Tetradec-2-enoyl-CoA. Tetradecanoyl-CoA + FAD <=> trans-Tetradec-2-enoyl-CoA + FADH2 (R03990, EC 1.3.3.6, 1.3.8.7, 1.3.8.8). Catalysed by acyl-CoA oxidase: ACOX3, ACOX1; acyl-CoA dehydrogenase: 142404092, ACADM; long-chain-acyl-CoA dehydrogenase: ACADL.
(6) trans-Tetradec-2-enoyl-CoA <=> (S)-3-Hydroxytetradecanoyl-CoA. (S)-3-Hydroxytetradecanoyl-CoA <=> trans-Tetradec-2-enoyl-CoA + H2O (R04740, EC 4.2.1.17). Catalysed by enoyl-CoA hydratase: ECHS1; enoyl-CoA hydratase / 3-hydroxyacyl-CoA dehydrogenase / 3,2-trans-enoyl-CoA isomerase: EHHADH; enoyl-CoA hydratase / long-chain 3-hydroxyacyl-CoA dehydrogenase: HADHA.
(7) (S)-3-Hydroxytetradecanoyl-CoA <=> 3-Oxotetradecanoyl-CoA. (S)-3-Hydroxytetradecanoyl-CoA + NAD+ <=> 3-Oxotetradecanoyl-CoA + NADH (R04739, EC 1.1.1.211, 1.1.1.35). Catalysed by 3-hydroxyacyl-CoA dehydrogenase: HADH; enoyl-CoA hydratase / 3-hydroxyacyl-CoA dehydrogenase / 3,2-trans-enoyl-CoA isomerase: EHHADH; enoyl-CoA hydratase / long-chain 3-hydroxyacyl-CoA dehydrogenase: HADHA.
(8) 3-Oxotetradecanoyl-CoA <=> Lauroyl-CoA + Acetyl-CoA. Lauroyl-CoA + Acetyl-CoA <=> CoA + 3-Oxotetradecanoyl-CoA (R03858, EC 2.3.1.16). Catalysed by acetyl-CoA acyltransferase 2: ACAA2; acetyl-CoA acyltransferase: HADHB; acetyl-CoA acyltransferase 1: ACAA1.
(9) Lauroyl-CoA => 2-trans-Dodecenoyl-CoA. Lauroyl-CoA + FAD <=> 2-trans-Dodecenoyl-CoA + FADH2 (R03857, EC 1.3.3.6, 1.3.8.7, 1.3.8.8). Catalysed by acyl-CoA oxidase: ACOX3, ACOX1; acyl-CoA dehydrogenase: 142404092, ACADM; long-chain-acyl-CoA dehydrogenase: ACADL.
(10) 2-trans-Dodecenoyl-CoA <=> (S)-3-Hydroxydodecanoyl-CoA. (S)-3-Hydroxydodecanoyl-CoA <=> 2-trans-Dodecenoyl-CoA + H2O (R04170, EC 4.2.1.17). Catalysed by enoyl-CoA hydratase: ECHS1; enoyl-CoA hydratase / 3-hydroxyacyl-CoA dehydrogenase / 3,2-trans-enoyl-CoA isomerase: EHHADH; enoyl-CoA hydratase / long-chain 3-hydroxyacyl-CoA dehydrogenase: HADHA.
(11) (S)-3-Hydroxydodecanoyl-CoA <=> 3-Oxododecanoyl-CoA. (S)-3-Hydroxydodecanoyl-CoA + NAD+ <=> 3-Oxododecanoyl-CoA + NADH + H+ (R04741, EC 1.1.1.211, 1.1.1.35). Catalysed by 3-hydroxyacyl-CoA dehydrogenase: HADH; enoyl-CoA hydratase / 3-hydroxyacyl-CoA dehydrogenase / 3,2-trans-enoyl-CoA isomerase: EHHADH; enoyl-CoA hydratase / long-chain 3-hydroxyacyl-CoA dehydrogenase: HADHA.
(12) 3-Oxododecanoyl-CoA <=> Decanoyl-CoA + Acetyl-CoA. Decanoyl-CoA + Acetyl-CoA <=> CoA + 3-Oxododecanoyl-CoA (R04742, EC 2.3.1.16). Catalysed by acetyl-CoA acyltransferase 2: ACAA2; acetyl-CoA acyltransferase: HADHB; acetyl-CoA acyltransferase 1: ACAA1.
(13) Decanoyl-CoA => trans-Dec-2-enoyl-CoA. Decanoyl-CoA + FAD <=> trans-Dec-2-enoyl-CoA + FADH2 (R04754, EC 1.3.3.6, 1.3.8.7, 1.3.8.8). Catalysed by acyl-CoA oxidase: ACOX3, ACOX1; acyl-CoA dehydrogenase: 142404092, ACADM; long-chain-acyl-CoA dehydrogenase: ACADL.
(14) trans-Dec-2-enoyl-CoA <=> (S)-Hydroxydecanoyl-CoA. (S)-Hydroxydecanoyl-CoA <=> trans-Dec-2-enoyl-CoA + H2O (R04744, EC 4.2.1.17). Catalysed by enoyl-CoA hydratase: ECHS1; enoyl-CoA hydratase / 3-hydroxyacyl-CoA dehydrogenase / 3,2-trans-enoyl-CoA isomerase: EHHADH; enoyl-CoA hydratase / long-chain 3-hydroxyacyl-CoA dehydrogenase: HADHA.
(15) (S)-Hydroxydecanoyl-CoA <=> 3-Oxodecanoyl-CoA. (S)-Hydroxydecanoyl-CoA + NAD+ <=> 3-Oxodecanoyl-CoA + NADH + H+ (R04743, EC 1.1.1.211, 1.1.1.35). Catalysed by 3-hydroxyacyl-CoA dehydrogenase: HADH; enoyl-CoA hydratase / 3-hydroxyacyl-CoA dehydrogenase / 3,2-trans-enoyl-CoA isomerase: EHHADH; enoyl-CoA hydratase / long-chain 3-hydroxyacyl-CoA dehydrogenase: HADHA.
(16) 3-Oxodecanoyl-CoA <=> Octanoyl-CoA + Acetyl-CoA. Octanoyl-CoA + Acetyl-CoA <=> CoA + 3-Oxodecanoyl-CoA (R03778, EC 2.3.1.16). Catalysed by acetyl-CoA acyltransferase 2: ACAA2; acetyl-CoA acyltransferase: HADHB; acetyl-CoA acyltransferase 1: ACAA1.
(17) Octanoyl-CoA => trans-Oct-2-enoyl-CoA. Octanoyl-CoA + FAD <=> trans-Oct-2-enoyl-CoA + FADH2 (R03777, EC 1.3.3.6, 1.3.8.7, 1.3.8.8). Catalysed by acyl-CoA oxidase: ACOX3, ACOX1; acyl-CoA dehydrogenase: 142404092, ACADM; long-chain-acyl-CoA dehydrogenase: ACADL.
(18) trans-Oct-2-enoyl-CoA <=> (S)-3-Hydroxyoctanoyl-CoA. (S)-3-Hydroxyoctanoyl-CoA <=> trans-Oct-2-enoyl-CoA + H2O (R04746, EC 4.2.1.17). Catalysed by enoyl-CoA hydratase: ECHS1; enoyl-CoA hydratase / 3-hydroxyacyl-CoA dehydrogenase / 3,2-trans-enoyl-CoA isomerase: EHHADH; enoyl-CoA hydratase / long-chain 3-hydroxyacyl-CoA dehydrogenase: HADHA.
(19) (S)-3-Hydroxyoctanoyl-CoA <=> 3-Oxooctanoyl-CoA. (S)-3-Hydroxyoctanoyl-CoA + NAD+ <=> 3-Oxooctanoyl-CoA + NADH + H+ (R04745, EC 1.1.1.211, 1.1.1.35). Catalysed by 3-hydroxyacyl-CoA dehydrogenase: HADH; enoyl-CoA hydratase / 3-hydroxyacyl-CoA dehydrogenase / 3,2-trans-enoyl-CoA isomerase: EHHADH; enoyl-CoA hydratase / long-chain 3-hydroxyacyl-CoA dehydrogenase: HADHA.
(20) 3-Oxooctanoyl-CoA <=> Hexanoyl-CoA + Acetyl-CoA. Hexanoyl-CoA + Acetyl-CoA <=> CoA + 3-Oxooctanoyl-CoA (R04747, EC 2.3.1.16). Catalysed by acetyl-CoA acyltransferase 2: ACAA2; acetyl-CoA acyltransferase: HADHB; acetyl-CoA acyltransferase 1: ACAA1.
(21) Hexanoyl-CoA => trans-Hex-2-enoyl-CoA. Hexanoyl-CoA + FAD <=> trans-Hex-2-enoyl-CoA + FADH2 (R04751, EC 1.3.3.6, 1.3.8.1, 1.3.8.5, 1.3.8.7, 1.3.8.8). Catalysed by acyl-CoA oxidase: ACOX3, ACOX1; butyryl-CoA dehydrogenase: ACADS (142416436); acyl-CoA dehydrogenase: 142404092, ACADM; long-chain-acyl-CoA dehydrogenase: ACADL; short-chain 2-methylacyl-CoA dehydrogenase: ACADSB (142411093).
(22) trans-Hex-2-enoyl-CoA <=> (S)-Hydroxyhexanoyl-CoA. (S)-Hydroxyhexanoyl-CoA <=> trans-Hex-2-enoyl-CoA + H2O (R04749, EC 4.2.1.17). Catalysed by enoyl-CoA hydratase: ECHS1; enoyl-CoA hydratase / 3-hydroxyacyl-CoA dehydrogenase / 3,2-trans-enoyl-CoA isomerase: EHHADH; enoyl-CoA hydratase / long-chain 3-hydroxyacyl-CoA dehydrogenase: HADHA.
(23) (S)-Hydroxyhexanoyl-CoA <=> 3-Oxohexanoyl-CoA. (S)-Hydroxyhexanoyl-CoA + NAD+ <=> 3-Oxohexanoyl-CoA + NADH + H+ (R04748, EC 1.1.1.211, 1.1.1.35). Catalysed by 3-hydroxyacyl-CoA dehydrogenase: HADH; enoyl-CoA hydratase / 3-hydroxyacyl-CoA dehydrogenase / 3,2-trans-enoyl-CoA isomerase: EHHADH; enoyl-CoA hydratase / long-chain 3-hydroxyacyl-CoA dehydrogenase: HADHA.
(24) 3-Oxohexanoyl-CoA <=> Butanoyl-CoA + Acetyl-CoA. Acetyl-CoA + Butanoyl-CoA <=> CoA + 3-Oxohexanoyl-CoA (R01177, EC 2.3.1.16, 2.3.1.9). Catalysed by acetyl-CoA C-acetyltransferase: ACAT1 (142404322), ACAT2 (142408491); acetyl-CoA acyltransferase 2: ACAA2; acetyl-CoA acyltransferase: HADHB; acetyl-CoA acyltransferase 1: ACAA1.
(25) Butanoyl-CoA => Crotonoyl-CoA. Butanoyl-CoA + FAD <=> FADH2 + Crotonoyl-CoA (R01175, EC 1.3.3.6, 1.3.8.1, 1.3.8.7). Catalysed by acyl-CoA oxidase: ACOX3, ACOX1; butyryl-CoA dehydrogenase: ACADS; acyl-CoA dehydrogenase: 142404092, ACADM; short-chain 2-methylacyl-CoA dehydrogenase: ACADSB.
(26) Crotonoyl-CoA <=> (S)-3-Hydroxybutanoyl-CoA. (S)-3-Hydroxybutanoyl-CoA <=> Crotonoyl-CoA + H2O (R03026, EC 4.2.1.17). Catalysed by enoyl-CoA hydratase: ECHS1; enoyl-CoA hydratase / 3-hydroxyacyl-CoA dehydrogenase / 3,2-trans-enoyl-CoA isomerase: EHHADH; enoyl-CoA hydratase / long-chain 3-hydroxyacyl-CoA dehydrogenase: HADHA.
(27) (S)-3-Hydroxybutanoyl-CoA <=> Acetoacetyl-CoA. (S)-3-Hydroxybutanoyl-CoA + NAD+ <=> Acetoacetyl-CoA + NADH + H+ (R01975, EC 1.1.1.35). Catalysed by 3-hydroxyacyl-CoA dehydrogenase: HADH; enoyl-CoA hydratase / 3-hydroxyacyl-CoA dehydrogenase / 3,2-trans-enoyl-CoA isomerase: EHHADH.
(28) Acetoacetyl-CoA <=> Acetyl-CoA. 2 Acetyl-CoA <=> CoA + Acetoacetyl-CoA (R00238, EC 2.3.1.16, 2.3.1.9). Catalysed by acetyl-CoA C-acetyltransferase: ACAT1, ACAT2; acetyl-CoA acyltransferase 2: ACAA2; acetyl-CoA acyltransferase: HADHB; acetyl-CoA acyltransferase 1: ACAA1.

Further reactions:
- Hexadecanoic acid <=> Palmitoyl-CoA. ATP + Hexadecanoic acid + CoA <=> AMP + Palmitoyl-CoA + Diphosphate (R01280, EC 6.2.1.3). Catalysed by long-chain-fatty-acid---CoA ligase: ACSL1 (142409109), ACSL5 (142410882), ACSL3 (142412333), ACSL6 (142413719), ACSL4 (142415105); long-chain-fatty-acid---CoA ligase: ACSBG1 (142411960), ACSBG2 (142420485).
- L-Palmitoylcarnitine => Palmitoyl-CoA. Palmitoyl-CoA + L-Carnitine <=> CoA + L-Palmitoylcarnitine (R01923, EC 2.3.1.21). Catalysed by carnitine O-palmitoyltransferase 1, liver isoform: 142410263; carnitine O-palmitoyltransferase 2: CPT2 (142412891); carnitine O-palmitoyltransferase 1, muscle isoform: CPT1B (142412464).
- Glutaryl-CoA => Crotonoyl-CoA. Glutaryl-CoA + FAD <=> FADH2 + Crotonoyl-CoA + CO2 (R02487, EC 1.3.8.6). Catalysed by glutaryl-CoA dehydrogenase: GCDH (142421236).
- cis,cis-3,6-Dodecadienoyl-CoA <=> trans,cis-Lauro-2,6-dienoyl-CoA (R04756, EC 5.3.3.8). Catalysed by enoyl-CoA hydratase / 3-hydroxyacyl-CoA dehydrogenase / 3,2-trans-enoyl-CoA isomerase: EHHADH.
- Primary alcohol <=> Aldehyde. Primary alcohol + NAD+ <=> Aldehyde + NADH + H+ (R00623, EC 1.1.1.1). Catalysed by S-(hydroxymethyl)glutathione dehydrogenase / alcohol dehydrogenase: 142409289; alcohol dehydrogenase 1/7: 142408702.
- Aldehyde <=> Fatty acid. Aldehyde + NAD+ + H2O <=> Fatty acid + NADH + H+ (R00631, EC 1.2.1.3). Catalysed by aldehyde dehydrogenase (NAD+): ALDH16A1 (142403233), ALDH2 (142416479), 142417284; aldehyde dehydrogenase family 9 member A1: ALDH9A1 (142412541); aldehyde dehydrogenase family 7 member A1: ALDH7A1 (142421913).
- Fatty acid => omega-Hydroxy fatty acid. Fatty acid + Oxygen + [Reduced NADPH---hemoprotein reductase] <=> omega-Hydroxy fatty acid + [Oxidized NADPH---hemoprotein reductase] + H2O (R01348, EC 1.14.14.80). Catalysed by long-chain fatty acid omega-monooxygenase: CYP2U1 (142409332).

Modules complete in this genome:
- beta-Oxidation, acyl-CoA synthesis (M00086)
- beta-Oxidation (M00087)
